Organism: Sporomusa ovata. Proteins placed by automatic annotation (unreviewed entries).

Sub-pathway: protein N(6)-(lipoyl)lysine from lipoate
Step 1 of 2: lipoate--protein ligase (EC 6.3.1.20). Genes: SpAn4DRAFT_1901 (A0A0U1KVI2), SpAn4DRAFT_5148 (A0A0U1L1D2)
  L-lysyl-[lipoyl-carrier protein] + (R)-lipoate + ATP = N(6)-[(R)-lipoyl]-L-lysyl-[lipoyl-carrier protein] + AMP + diphosphate + H(+) [RHEA:49288]

Pathway: protein lipoylation via exogenous pathway (protein modification) in Sporomusa ovata.
